A KEGG organism pathway
Organism: Mitsuaria sp. 7 (Prokaryotes > Bacteria > Betaproteobacteria > Roseateles)
Genes are placed on KEGG's reference pathway by orthology. The organism may not use every step.

## Genes
ABE85_17300: ribonuclease E [K08300; EC 3.1.26.12]
eno (ABE85_03375): enolase [K01689; EC 4.2.1.11]
ABE85_10100: polynucleotide phosphorylase/polyadenylase [K00962; EC 2.7.7.8]
ABE85_10400: RNA helicase [K11927; EC 5.6.2.7]
ABE85_17520: ATP-dependent RNA helicase [K11927; EC 5.6.2.7]
ABE85_19065: RNA helicase [K11927; EC 5.6.2.7]
ABE85_07945: hypothetical protein [K03654; EC 5.6.2.4]
ABE85_23935: ATP-dependent DNA helicase RecQ [K03654; EC 5.6.2.4]
rho (ABE85_04420): transcription termination factor Rho [K03628]
dnaK (ABE85_13560): molecular chaperone DnaK [K04043]
groEL (ABE85_18010): molecular chaperone GroEL [K04077; EC 5.6.1.7]
ABE85_13900: RNA-binding protein Hfq [K03666]
ABE85_26480: polyphosphate kinase [K00937; EC 2.7.4.1]
ABE85_06235: polyphosphate kinase [K22468; EC 2.7.4.34]
ABE85_20880: polyphosphate kinase [K22468; EC 2.7.4.34]
ABE85_02860: poly(A) polymerase [K00970; EC 2.7.7.19]

The pathway described above: RNA degradation - Mitsuaria sp. 7
KEGG pathway miu03018
Class: Genetic Information Processing > Folding, sorting and degradation
